Gut microbiome atlas model msp_0945: Streptomycin biosynthesis
Organism: unclassified Coprococcus (metagenomic species pangenome msp_0945)
5 reactions.
The model file names no subsystems; reactions are grouped by the subsystem or pathway that their identifiers have in BiGG, VMH, KEGG or MetaCyc, so a group may be only a fragment of its pathway.

1. ATP:D-glucose 6-phosphotransferase (rxn00216), EC 2.7.1.1, 2.7.1.2
   ATP + D-Glucose → ADP + D-glucose-6-phosphate  (cytosol)

2. 1D-myo-Inositol 3-phosphate phosphahydrolase (rxn00883), EC 3.1.3.25
   H2O + Inositol 3-phosphate → Phosphate + H+ + L-Inositol  (cytosol)

3. dTTP:alpha-D-glucose-1-phosphate thymidylyltransferase (rxn01675), EC 2.7.7.24, 2.7.7.33
   Glucose-1-phosphate + TTP ⇌ PPi + dTDPglucose  (cytosol)

4. dTDPglucose 4,6-hydro-lyase (rxn01997), EC 4.2.1.46
   dTDPglucose → H2O + dTDP-4-oxo-6-deoxy-D-glucose  (cytosol)

5. dTDP-6-deoxy-L-mannose:NADP+ 4-oxidoreductase (rxn02003), EC 1.1.1.133
   NADPH + H+ + dTDP-4-oxo-L-rhamnose → NADP + dTDP-rhamnose  (cytosol)